Organism: Hornefia porci. Proteins placed by automatic annotation (unreviewed entries).

Sub-pathway: L-leucine from 3-methyl-2-oxobutanoate
Step 1 of 4: 2-isopropylmalate synthase (EC 2.3.3.13). Genes: leuA (BHK98_00130, A0A1Q9JKX3)
  3-methyl-2-oxobutanoate + acetyl-CoA + H2O = (2S)-2-isopropylmalate + CoA + H(+) [RHEA:21524]
Step 2 of 4: 3-isopropylmalate dehydratase (EC 4.2.1.33). Genes: leuC (BHK98_00125, A0A1Q9JEJ1), leuD (BHK98_00120, A0A1Q9JEJ7)
  (2R,3S)-3-isopropylmalate = (2S)-2-isopropylmalate [RHEA:32287]
Step 3 of 4: 3-isopropylmalate dehydrogenase (EC 1.1.1.85). Genes: leuB (BHK98_00115, A0A1Q9JES1)
  (2R,3S)-3-isopropylmalate + NAD(+) = 4-methyl-2-oxopentanoate + CO2 + NADH [RHEA:32271]
Step 4 of 4: branched-chain-amino-acid transaminase (EC 2.6.1.42). Genes: BHK98_00580 (A0A1Q9JEV0)
  L-leucine + 2-oxoglutarate = 4-methyl-2-oxopentanoate + L-glutamate [RHEA:18321]
  L-isoleucine + 2-oxoglutarate = (S)-3-methyl-2-oxopentanoate + L-glutamate [RHEA:24801]
  L-valine + 2-oxoglutarate = 3-methyl-2-oxobutanoate + L-glutamate [RHEA:24813]

Pathway: L-leucine biosynthesis (amino-acid biosynthesis) in Hornefia porci.
